A KEGG organism pathway
Organism: Pseudohalocynthiibacter aestuariivivens (Prokaryotes > Bacteria > Alphaproteobacteria > Pseudohalocynthiibacter)
Genes are placed on KEGG's reference pathway by orthology. The organism may not use every step.

Reaction sequence 1 (genes listed for only part of it)
1. GTP => 2,5-Diamino-6-(5-phospho-D-ribosylamino)pyrimidin-4(3H)-one. GTP + 4 H2O <=> Formate + 2,5-Diamino-6-(5-phospho-D-ribosylamino)pyrimidin-4(3H)-one + 2 Orthophosphate (R00425, EC 3.5.4.25). Catalysed by GTP cyclohydrolase II: ribA (G5B38_13005); 3,4-dihydroxy 2-butanone 4-phosphate synthase / GTP cyclohydrolase II: ribB (G5B38_06500), ribB (G5B38_17965).
2. 2,5-Diamino-6-(5-phospho-D-ribosylamino)pyrimidin-4(3H)-one => 5-Amino-6-(5'-phosphoribosylamino)uracil. 2,5-Diamino-6-(5-phospho-D-ribosylamino)pyrimidin-4(3H)-one + H2O <=> 5-Amino-6-(5'-phosphoribosylamino)uracil + Ammonia (R03459, EC 3.5.4.26). Catalysed by diaminohydroxyphosphoribosylaminopyrimidine deaminase / 5-amino-6-(5-phosphoribosylamino)uracil reductase: ribD (G5B38_06365).
3. 5-Amino-6-(5'-phosphoribosylamino)uracil => 5-Amino-6-(5'-phospho-D-ribitylamino)uracil. 5-Amino-6-(5'-phospho-D-ribitylamino)uracil + NADP+ <=> 5-Amino-6-(5'-phosphoribosylamino)uracil + NADPH + H+ (R03458, EC 1.1.1.193). Catalysed by diaminohydroxyphosphoribosylaminopyrimidine deaminase / 5-amino-6-(5-phosphoribosylamino)uracil reductase: ribD.
4. 5-Amino-6-(5'-phospho-D-ribitylamino)uracil => 5-Amino-6-(1-D-ribitylamino)uracil. Reaction R07280. No gene is listed for this step.
5. New starting compound: D-Ribulose 5-phosphate => L-3,4-Dihydroxybutan-2-one 4-phosphate. D-Ribulose 5-phosphate <=> L-3,4-Dihydroxybutan-2-one 4-phosphate + Formate (R07281, EC 4.1.99.12). Catalysed by 3,4-dihydroxy 2-butanone 4-phosphate synthase: ribB (G5B38_10945); 3,4-dihydroxy 2-butanone 4-phosphate synthase / GTP cyclohydrolase II: ribB.
6. 5-Amino-6-(1-D-ribitylamino)uracil + L-3,4-Dihydroxybutan-2-one 4-phosphate => 6,7-Dimethyl-8-(D-ribityl)lumazine. 5-Amino-6-(1-D-ribitylamino)uracil + L-3,4-Dihydroxybutan-2-one 4-phosphate <=> 6,7-Dimethyl-8-(D-ribityl)lumazine + 2 H2O + Orthophosphate (R04457, EC 2.5.1.78). Catalysed by 6,7-dimethyl-8-ribityllumazine synthase: G5B38_10145, G5B38_17970.
7. 6,7-Dimethyl-8-(D-ribityl)lumazine => Riboflavin. 2 6,7-Dimethyl-8-(D-ribityl)lumazine <=> Riboflavin + 5-Amino-6-(1-D-ribitylamino)uracil (R00066, EC 2.5.1.9). Catalysed by riboflavin synthase: G5B38_06260.
8. Riboflavin => FMN. ATP + Riboflavin <=> ADP + FMN (R00549, EC 2.7.1.26). Catalysed by riboflavin kinase / FMN adenylyltransferase: G5B38_07985.
9. FMN => FAD. ATP + FMN <=> Diphosphate + FAD (R00161, EC 2.7.7.2). Catalysed by riboflavin kinase / FMN adenylyltransferase: G5B38_07985.

Further reactions
- FMN => Reduced FMN. Reduced FMN + NAD+ <=> FMN + NADH + H+ (R05705, EC 1.5.1.36). Catalysed by flavin-dependent trigonelline monooxygenase, reductase component: G5B38_01250, G5B38_09825.
- Reduced FMN => Dimethylbenzimidazole. Reduced FMN + Oxygen <=> Dimethylbenzimidazole + D-Erythrose 4-phosphate + H2O (R09083, EC 1.13.11.79). Catalysed by 5,6-dimethylbenzimidazole synthase: bluB (G5B38_14380).
- Dimethylallyl phosphate + Reduced FMN => Prenylated FMNH2. Dimethylallyl phosphate + Reduced FMN <=> Prenylated FMNH2 + Orthophosphate (R11225, EC 2.5.1.129). Catalysed by flavin prenyltransferase: G5B38_19420, G5B38_20580, G5B38_21390.
- FAD => FADH2. FADH2 + NAD+ <=> FAD + NADH + H+ (R09748, EC 1.5.1.36). Catalysed by flavin-dependent trigonelline monooxygenase, reductase component: G5B38_01250, G5B38_09825.
- Dimethylallyl diphosphate => Dimethylallyl phosphate. Dimethylallyl diphosphate + H2O <=> Dimethylallyl phosphate + Orthophosphate (R12896, EC 3.6.1.-). Catalysed by ADP-ribose diphosphatase: G5B38_05005.
- Prenol => Dimethylallyl phosphate. Prenol + ATP <=> Dimethylallyl phosphate + ADP (R12897, EC 2.7.1.-). Catalysed by hydroxyethylthiazole kinase: thiM (G5B38_11510).

The pathway described above: Riboflavin metabolism - Pseudohalocynthiibacter aestuariivivens
KEGG pathway paed00740
Class: Metabolism > Metabolism of cofactors and vitamins
